A KEGG organism pathway
Organism: Leishmania braziliensis (Eukaryotes > Protists > Euglenozoa > Kinetoplasts)
Projected from a reference pathway through KEGG orthologs, so not all of it need apply to this organism.

Genes
* LBRM_19_1370: putative actin-related protein 2 [K17260]
* LBRM_15_1360: putative actin-related protein 3 [K18584]
* LBRM_02_0580: putative ARP2/3 complex subunit [K05755]
* LBRM_35_1780: putative clathrin heavy chain [K04646]

Name of this pathway: Bacterial invasion of epithelial cells - Leishmania braziliensis
KEGG pathway lbz05100
Class: Human Diseases > Infectious disease: bacterial

Many pathogenic bacteria can invade phagocytic and non-phagocytic cells and colonize them intracellularly, then become disseminated to other cells. Invasive bacteria induce their own uptake by non-phagocytic host cells (e.g. epithelial cells) using two mechanisms referred to as zipper model and trigger model. Listeria, Staphylococcus, Streptococcus, and Yersinia are examples of bacteria that enter using the zipper model. These bacteria express proteins on their surfaces that interact with cellular receptors, initiating signalling cascades that result in close apposition of the cellular membrane around the entering bacteria. Shigella and Salmonella are the examples of bacteria entering cells using the trigger model. These bacteria use type III secretion systems to inject protein effectors that interact with the actin cytoskeleton.
